Guanine degradation in Anhinga anhinga

Class: Purine metabolism. Proteins placed by automatic annotation (unreviewed entries).

Sub-pathway: xanthine from guanine
Step 1 of 1: guanine deaminase (EC 3.5.4.3). Genes: Gda (ANHANH_R13882, A0A851Q059)
  guanine + H2O + H(+) = xanthine + NH4(+) [RHEA:14665]
